Insulin signaling pathway - Strigops habroptila (Kakapo)
KEGG pathway shab04910
Organism: Strigops habroptila (Kakapo) (Eukaryotes > Animals > Birds > Psittaciformes)
Genes are placed on KEGG's reference pathway by orthology. The organism may not use every step.
Class: Organismal Systems > Endocrine system

[Interactions and regulation (reference wiring, genes placed by orthology)]
* SORBS1 binds FLOT2/FLOT1.
* RAPGEF1 binds CBL/CBLB.
* RAPGEF1 activates RHOQ.
* CRK/CRKL activates RHOQ.
* EXOC7 binds RHOQ.
* SOCS1 group (SOCS1, SOCS2, SOCS3, SOCS4) inhibits INSR by dephosphorylation.
* INSR activates SH2B2, CBL/CBLB, SHC1 group (SHC1, SHC2, SHC3, SHC4) and IRS1/IRS2/IRS4 by phosphorylation.
* SH2B2 activates and inhibits CBL/CBLB.
* IRS1/IRS2/IRS4 activates GRB2 and PIK3CA group (PIK3CA, PIK3CB, PIK3CD, PIK3R2, PIK3R1, 115611400 [PIK3R1_2_3]).
* PIK3CA group activates PRKCZ/PRKCI, PDPK1 and the complex of RPTOR + MTOR via Phosphatidylinositol-3,4,5-trisphosphate.
* PRKCZ/PRKCI acts indirectly on SREBF1.
* SREBF1 indirectly activates ACACA/ACACB, FASN and HK3 group (HK3, GCK, 115608335 [HK], 115608733 [HK], 115618370 [HK]).
* PDPK1 activates AKT2/AKT1/AKT3 and RPS6KB1/RPS6KB2 by phosphorylation.
* PDPK1 activates PRKCZ/PRKCI by phosphorylation.
* AKT2/AKT1/AKT3 activates PDE3B and the complex of RPTOR + MTOR by phosphorylation.
* AKT2/AKT1/AKT3 inhibits FOXO1, GSK3B, BAD and TSC2 by phosphorylation.
* AKT2/AKT1/AKT3 acts indirectly on PPP1CA group (PPP1CA, PPP1CB, PPP1CC, PPP1R3A, PPP1R3C, PPP1R3B, PPP1R3D, 115618420 [PPP1R3], 115619686 [PPP1R3]).
* GSK3B inhibits GYS1/GYS2 by phosphorylation.
* GYS1/GYS2 activates Starch.
* FOXO1 dissociates from PPARGC1A.
* FOXO1 induces expression of G6PC2/G6PC1/G6PC3, 115619452 [FBP]/115619453 [FBP] and PCK1/115603309 [pckA].
* PPP1CA group inhibits PHKG1 group (PHKG1, CALM1, CALML4, CALM2, PHKB, PHKA2, PHKA1, 115605423 [CALM]) by dephosphorylation.
* PPP1CA group activates GYS1/GYS2 by dephosphorylation.
* PHKG1 group activates 115607501 [PYG] by phosphorylation.
* 115607501 [PYG] inhibits Starch.
* PDE3B inhibits 3',5'-Cyclic AMP.
* 3',5'-Cyclic AMP activates PRKACB group (PRKACB, PRKAR2B, PRKAR1B, PRKAR2A, PRKAR1A, 115603010 [PKA]).
* The complex of RPTOR + MTOR activates RPS6KB1/RPS6KB2 by phosphorylation.
* The complex of RPTOR + MTOR inhibits EIF4EBP1 by phosphorylation.
* EIF4EBP1 inhibits EIF4E/EIF4E2/EIF4E1B.
* RPS6KB1/RPS6KB2 activates RPS6.
* GRB2 activates SOS2/SOS1.
* SOS2/SOS1 activates HRAS/NRAS.
* HRAS/NRAS activates BRAF/RAF1.
* BRAF/RAF1 activates MAP2K1/MAP2K2 by phosphorylation.
* MAP2K1/MAP2K2 activates MAPK1 by phosphorylation.
* MAPK1 activates MKNK1/MKNK2 by phosphorylation.
* MKNK1/MKNK2 activates EIF4E/EIF4E2/EIF4E1B by phosphorylation.
* SHC1 group activates GRB2.
* PTPN1 inhibits INSR and IRS1/IRS2/IRS4 by dephosphorylation.
* INPPL1/115612462 [SHIP2] inhibits Phosphatidylinositol-3,4,5-trisphosphate.
* INPP5A inhibits Phosphatidylinositol-3,4,5-trisphosphate.
* PRKAA1 group (PRKAA1, PRKAA2, PRKAB2, PRKAB1, PRKAG3, PRKAG1, PRKAG2, 115619258 [PRKAA]) inhibits ACACA/ACACB by phosphorylation.
* INS activates INSR.
* MAPK8/MAPK10/MAPK9 inhibits IRS1/IRS2/IRS4 by phosphorylation.
* IKBKB inhibits IRS1/IRS2/IRS4 by phosphorylation.
* PTPRF inhibits INSR and IRS1/IRS2/IRS4 by dephosphorylation.
* PTPRF acts indirectly on SHC1 group.
* The complex of TSC2 + TSC1 inhibits RHEB.
* RHEB activates the complex of RPTOR + MTOR.

[Genes]
* FASN (115616608): fatty acid synthase [K00665; EC 2.3.1.85]
* 115607501: glycogen phosphorylase, liver form isoform X1 [K00688; EC 2.4.1.1]
* GYS1 (115602918): glycogen [starch] synthase, muscle isoform X1 [K00693; EC 2.4.1.11]
* GYS2 (115604888): glycogen [starch] synthase, liver isoform X1 [K00693; EC 2.4.1.11]
* 115608335: hexokinase [K00844; EC 2.7.1.1]
* 115608733: hexokinase [K00844; EC 2.7.1.1]
* HK3 (115615583): hexokinase-3 isoform X1 [K00844; EC 2.7.1.1]
* 115618370: hexokinase [K00844; EC 2.7.1.1]
* PHKG1 (115602059): phosphorylase b kinase gamma catalytic chain, skeletal muscle\/heart isoform [K00871; EC 2.7.11.19]
* PIK3CA (115611164): phosphatidylinositol 4,5-bisphosphate 3-kinase catalytic subunit alpha isoform isoform X1 [K00922; EC 2.7.1.153]
* PIK3CB (115611766): phosphatidylinositol 4,5-bisphosphate 3-kinase catalytic subunit beta isoform isoform X1 [K00922; EC 2.7.1.153]
* PIK3CD (115617305): phosphatidylinositol 4,5-bisphosphate 3-kinase catalytic subunit delta isoform [K00922; EC 2.7.1.153]
* G6PC2 (115608126): glucose-6-phosphatase 2 isoform X1 [K01084; EC 3.1.3.9]
* G6PC1 (115617678): glucose-6-phosphatase [K01084; EC 3.1.3.9]
* G6PC3 (115617792): glucose-6-phosphatase 3 isoform X1 [K01084; EC 3.1.3.9]
* INPP5A (115608073): inositol polyphosphate 5-phosphatase INPP5A [K01106; EC 3.1.3.56]
* 115603309: phosphoenolpyruvate carboxykinase (GTP) [K01596; EC 4.1.1.32]
* PCK1 (115615383): phosphoenolpyruvate carboxykinase, cytosolic [GTP] [K01596; EC 4.1.1.32]
* ACACB (115614467): acetyl-CoA carboxylase 2 [K01946; EC 6.4.1.2, 6.3.4.14, 2.1.3.15]
* BAD (115603521): bcl2-associated agonist of cell death [K02158]
* 115605423: calmodulin, striated muscle [K02183]
* CALM1 (115607428): calmodulin-1 [K02183]
* CALML4 (115612722): calmodulin-like protein 4 isoform X1 [K02183]
* CALM2 (115613433): LOW QUALITY PROTEIN: calmodulin-2 [K02183]
* 115611400: phosphatidylinositol 3-kinase regulatory subunit gamma isoform X1 [K02649]
* PIK3R2 (115618216): phosphatidylinositol 3-kinase regulatory subunit beta [K02649]
* PIK3R1 (115619483): phosphatidylinositol 3-kinase regulatory subunit alpha isoform X1 [K02649]
* HRAS (115607639): GTPase HRas [K02833]
* RPS6 (115601112): small subunit ribosomal protein S6e [K02991]
* GSK3B (115601531): glycogen synthase kinase-3 beta isoform X1 [K03083; EC 2.7.11.26]
* SOS2 (115606686): son of sevenless homolog 2 [K03099]
* SOS1 (115609915): son of sevenless homolog 1 isoform X1 [K03099]
* EIF4E (115610472): eukaryotic translation initiation factor 4E [K03259]
* EIF4E2 (115612129): eukaryotic translation initiation factor 4E type 2 isoform X1 [K03259]
* EIF4E1B (115615581): eukaryotic translation initiation factor 4E type 1B [K03259]
* 115619452: fructose-1,6-bisphosphatase 1-like [K03841; EC 3.1.3.11]
* 115619453: fructose-1,6-bisphosphatase isozyme 2 [K03841; EC 3.1.3.11]
* 115603010: cAMP-dependent protein kinase catalytic subunit alpha-like isoform X1 [K04345; EC 2.7.11.11]
* PRKACB (115612311): cAMP-dependent protein kinase catalytic subunit beta isoform X1 [K04345; EC 2.7.11.11]
* GRB2 (115616466): growth factor receptor-bound protein 2 [K04364]
* BRAF (115605855): serine/threonine-protein kinase B-raf isoform X1 [K04365; EC 2.7.11.1]
* RAF1 (115614046): RAF proto-oncogene serine/threonine-protein kinase isoform X1 [K04366; EC 2.7.11.1]
* MAP2K1 (115612648): dual specificity mitogen-activated protein kinase kinase 1 [K04368; EC 2.7.12.2]
* MAP2K2 (115618167): dual specificity mitogen-activated protein kinase kinase 2 [K04369; EC 2.7.12.2]
* MAPK1 (115614282): mitogen-activated protein kinase 1 [K04371; EC 2.7.11.24]
* MKNK1 (115611801): MAP kinase-interacting serine\/threonine-protein kinase 1 isoform X1 [K04372; EC 2.7.11.1]
* MKNK2 (115618196): MAP kinase-interacting serine\/threonine-protein kinase 2 isoform X1 [K04372; EC 2.7.11.1]
* CRK (115601972): adapter molecule crk isoform X1 [K04438]
* CRKL (115614076): crk-like protein [K04438]
* MAPK8 (115608097): mitogen-activated protein kinase 8 isoform X1 [K04440; EC 2.7.11.24]
* MAPK10 (115610508): mitogen-activated protein kinase 10 isoform X1 [K04440; EC 2.7.11.24]
* MAPK9 (115615620): mitogen-activated protein kinase 9 isoform X1 [K04440; EC 2.7.11.24]
* AKT2 (115603334): RAC-beta serine/threonine-protein kinase isoform X1 [K04456; EC 2.7.11.1]
* AKT1 (115606664): RAC-alpha serine/threonine-protein kinase [K04456; EC 2.7.11.1]
* AKT3 (115613872): RAC-gamma serine/threonine-protein kinase isoform X1 [K04456; EC 2.7.11.1]
* INS (115607484): insulin [K04526]
* INSR (115618288): insulin receptor isoform X1 [K04527; EC 2.7.10.1]
* RPS6KB1 (115602096): ribosomal protein S6 kinase beta-1 isoform X1 [K04688; EC 2.7.11.1]
* RPS6KB2 (115607025): LOW QUALITY PROTEIN: ribosomal protein S6 kinase beta-2 [K04688; EC 2.7.11.1]
* SOCS1 (115606766): suppressor of cytokine signaling 1 [K04694]
* SOCS2 (115605829): suppressor of cytokine signaling 2 [K04695]
* SOCS3 (115616572): suppressor of cytokine signaling 3 [K04696]
* SOCS4 (115607443): suppressor of cytokine signaling 4 [K04697]
* CBL (115616290): E3 ubiquitin-protein ligase CBL [K04707; EC 2.3.2.27]
* PRKAR2B (115605434): cAMP-dependent protein kinase regulator [K04739]
* PRKAR1B (115606516): cAMP-dependent protein kinase regulator [K04739]
* PRKAR2A (115614778): cAMP-dependent protein kinase regulator [K04739]
* PRKAR1A (115616644): cAMP-dependent protein kinase regulator [K04739]
* PTPRF (115611240): receptor-type tyrosine-protein phosphatase F [K05695; EC 3.1.3.48]
* PTPN1 (115615121): tyrosine-protein phosphatase non-receptor type 1 [K05696; EC 3.1.3.48]
* PRKCI (115611447): protein kinase C iota type isoform X1 [K06069; EC 2.7.11.13]
* SORBS1 (115608820): sorbin and SH3 domain containing protein 1 [K06086]
* PPP1CA (115607027): serine/threonine-protein phosphatase PP1-alpha catalytic subunit [K06269; EC 3.1.3.16]
* PPP1CB (115613414): serine/threonine-protein phosphatase PP1-beta catalytic subunit [K06269; EC 3.1.3.16]
* PPP1CC (115614242): serine/threonine-protein phosphatase PP1-gamma catalytic subunit isoform X1 [K06269; EC 3.1.3.16]
* PDPK1 (115607169): 3-phosphoinositide-dependent protein kinase 1 isoform X1 [K06276; EC 2.7.11.1]
* RAPGEF1 (115616995): Rap guanine nucleotide exchange factor 1 [K06277]
* SHC1 (115602564): SHC-transforming protein 1 isoform X1 [K06279]
* IRS2 (115604134): insulin receptor substrate 2 [K07187]
* IRS4 (115613255): insulin receptor substrate 2 [K07187]
* PPP1R3A (115605584): protein phosphatase 1 regulatory subunit 3A/B/C/D/E [K07189]
* PPP1R3C (115608961): protein phosphatase 1 regulatory subunit 3A/B/C/D/E [K07189]
* PPP1R3B (115610558): protein phosphatase 1 regulatory subunit 3A/B/C/D/E [K07189]
* PPP1R3D (115615314): protein phosphatase 1 regulatory subunit 3A/B/C/D/E [K07189]
* 115618420: protein phosphatase 1 regulatory subunit 3A/B/C/D/E [K07189]
* 115619686: protein phosphatase 1 regulatory subunit 3A/B/C/D/E [K07189]
* PHKB (115601118): phosphorylase kinase alpha/beta subunit [K07190]
* PHKA2 (115604008): phosphorylase kinase alpha/beta subunit [K07190]
* PHKA1 (115613293): phosphorylase kinase alpha/beta subunit [K07190]
* FLOT2 (115601930): flotillin-2 isoform X1 [K07192]
* FLOT1 (115603460): flotillin-1 [K07192]
* SH2B2 (115601826): SH2B adapter protein 2 [K07193]
* RHOQ (115613410): Ras homolog gene family, member Q [K07194]
* EXOC7 (115616640): exocyst complex component 7 isoform X1 [K07195]
* SREBF1 (115607317): sterol regulatory element-binding protein 1 [K07197]
* PRKAA1 (115600644): 5'-AMP-activated protein kinase catalytic subunit alpha-1 isoform X1 [K07198; EC 2.7.11.31]
* PRKAA2 (115611733): 5'-AMP-activated protein kinase catalytic subunit alpha-2 isoform X1 [K07198; EC 2.7.11.31]
* 115619258: LOW QUALITY PROTEIN: 5'-AMP-activated protein kinase catalytic subunit alpha-1-like [K07198; EC 2.7.11.31]
* PRKAB2 (115612297): 5'-AMP-activated protein kinase, regulatory beta subunit [K07199]
* PRKAB1 (115614625): 5'-AMP-activated protein kinase, regulatory beta subunit [K07199]
* PRKAG3 (115608347): 5'-AMP-activated protein kinase, regulatory gamma subunit [K07200]
* PRKAG1 (115618653): 5'-AMP-activated protein kinase, regulatory gamma subunit [K07200]
* PRKAG2 (115619596): 5'-AMP-activated protein kinase, regulatory gamma subunit [K07200]
* FOXO1 (115603701): forkhead box protein O1 [K07201]
* PPARGC1A (115610524): peroxisome proliferator-activated receptor gamma coactivator 1-alpha isoform X1 [K07202]
* MTOR (115617569): serine/threonine-protein kinase mTOR isoform X1 [K07203; EC 2.7.11.1]
* RPTOR (115616683): regulatory associated protein of mTOR [K07204]
* EIF4EBP1 (115618429): eukaryotic translation initiation factor 4E-binding protein 1 isoform X1 [K07205]
* TSC1 (115616933): tuberous sclerosis 1 [K07206]
* TSC2 (115607606): tuberous sclerosis 2 [K07207]
* RHEB (115619572): Ras homolog enriched in brain [K07208]
* IKBKB (115618527): inhibitor of nuclear factor kappa-B kinase subunit beta [K07209; EC 2.7.11.10]
* NRAS (115602282): GTPase NRas [K07828]
* ACACA (115601779): LOW QUALITY PROTEIN: acetyl-CoA carboxylase 1 [K11262; EC 6.4.1.2, 6.3.4.14, 2.1.3.15]
* GCK (115618479): hexokinase-4 isoform X1 [K12407; EC 2.7.1.2]
* PDE3B (115606830): cGMP-inhibited 3',5'-cyclic phosphodiesterase B isoform X1 [K13296; EC 3.1.4.17]
* INPPL1 (115603633): phosphatidylinositol-3,4,5-trisphosphate 5-phosphatase 2 [K15909; EC 3.1.3.86]
* 115612462: phosphatidylinositol-3,4,5-trisphosphate 5-phosphatase 2 [K15909; EC 3.1.3.86]
* IRS1 (115611753): insulin receptor substrate 1 [K16172]
* SHC2 (115618057): SHC-transforming protein 2 [K17447]
* SHC3 (115600820): SHC-transforming protein 3 isoform X1 [K17448]
* SHC4 (115613139): SHC-transforming protein 4 isoform X1 [K17449]
* TBC1D4 (115603927): TBC1 domain family member 4 [K17902]
* PRKCZ (115617548): protein kinase C zeta type isoform X1 [K18952; EC 2.7.11.13]
* CBLB (115601587): E3 ubiquitin-protein ligase CBL-B isoform X1 [K22517; EC 2.3.2.27]
